Sphingolipid metabolism in Pseudomonas iridis
Subsystem of 2710587.3 (emmamglass/ProbioticsAndWomensHealth), a genome-scale metabolic model of Pseudomonas iridis. It holds 3 reactions and 8 genes.
The model file names no subsystems; reactions are grouped by the subsystem or pathway that their identifiers have in BiGG, VMH, KEGG or MetaCyc, so a group may be only a fragment of its pathway.
Gene identifiers with a prefix, such as vbl:L21SP4_02331, appear to be sequence matches in KEGG and can belong to other species.

1. Sulfatide sulfohydrolase, EC 3.1.6.1, 3.1.6.8
   Sulfatide + H2O ⇌ Cerebroside + Sulfate + H+  (cytosol)
   Genes: vbl:L21SP4_02331 or pcay:FRD00_07775 or hrr:HZS55_14625 or vir:X953_15095

2. Acylneuraminyl hydrolase, EC 3.2.1.18
   5-acetamido-3,5-dideoxy-D-glycero-beta-D-galacto-non-2-ulopyranosonate + Cerebroside ⇌ GM4 + H2O  (cytosol)
   Genes: scya:EJ357_01525 or roo:G5S37_06950 or grw:FTO74_06220

3. R06099, EC 3.2.1.23
   LacCer + H2O ⇌ Glucocerebroside + alpha-D-Galactose  (cytosol)
   Genes: kpnk:BN49_2708

Genes: vbl:L21SP4_02331, pcay:FRD00_07775, hrr:HZS55_14625, vir:X953_15095, kpnk:BN49_2708, scya:EJ357_01525, roo:G5S37_06950, grw:FTO74_06220